# Ubiquinone and other terpenoid-quinone biosynthesis - Brevundimonas vitis
KEGG pathway bvit00130
Organism: Brevundimonas vitis (Prokaryotes > Bacteria > Alphaproteobacteria > Brevundimonas)
Derived from the reference map by orthology, which does not show that the pathway is active here.
Class: Metabolism > Metabolism of cofactors and vitamins

Ubiquinone biosynthesis, prokaryotes, chorismate (+ polyprenyl-PP) => ubiquinol (module M00117, partly present)
1. Chorismate <=> 4-Hydroxybenzoate. Reaction R01302. No gene is listed for this step.
2. 4-Hydroxybenzoate + all-trans-Polyprenyl diphosphate => 4-Hydroxy-3-polyprenylbenzoate. all-trans-Polyprenyl diphosphate + 4-Hydroxybenzoate <=> 4-Hydroxy-3-polyprenylbenzoate + Diphosphate (R05000, EC 2.5.1.39). Catalysed by 4-hydroxybenzoate polyprenyltransferase: JIP62_09790.
3. 4-Hydroxy-3-polyprenylbenzoate => 2-Polyprenylphenol. 2-Polyprenylphenol + CO2 <=> 4-Hydroxy-3-polyprenylbenzoate (R04985, EC 4.1.1.98). Catalysed by 4-hydroxy-3-polyprenylbenzoate decarboxylase: JIP62_04470; flavin prenyltransferase: JIP62_03555.
4. 2-Polyprenylphenol => 2-Polyprenyl-6-hydroxyphenol. Reaction R08768. No gene is listed for this step.
5. 2-Polyprenyl-6-hydroxyphenol => 2-Polyprenyl-6-methoxyphenol. 2-Polyprenyl-6-hydroxyphenol + S-Adenosyl-L-methionine <=> 2-Polyprenyl-6-methoxyphenol + S-Adenosyl-L-homocysteine (R08769, EC 2.1.1.222). Catalysed by 2-polyprenyl-6-hydroxyphenyl methylase / 3-demethylubiquinone-9 3-methyltransferase: ubiG (JIP62_09305).
6. 2-Polyprenyl-6-methoxyphenol => 2-Methoxy-6-all-trans-polyprenyl-1,4-benzoquinol. 2-Polyprenyl-6-methoxyphenol + Oxygen <=> 2-Methoxy-6-all-trans-polyprenyl-1,4-benzoquinol + H2O (R12658, EC 1.14.13.-). Catalysed by 2-octaprenyl-6-methoxyphenol hydroxylase: JIP62_09730.
7. 2-Methoxy-6-all-trans-polyprenyl-1,4-benzoquinol => 5-Methoxy-2-methyl-3-(all-trans-polyprenyl)benzene-1,4-diol. S-Adenosyl-L-methionine + 2-Methoxy-6-all-trans-polyprenyl-1,4-benzoquinol <=> S-Adenosyl-L-homocysteine + 5-Methoxy-2-methyl-3-(all-trans-polyprenyl)benzene-1,4-diol (R09737, EC 2.1.1.201). Catalysed by demethylmenaquinone methyltransferase / 2-methoxy-6-polyprenyl-1,4-benzoquinol methylase: JIP62_11400.
8. 5-Methoxy-2-methyl-3-(all-trans-polyprenyl)benzene-1,4-diol => 3-Demethylubiquinol. 5-Methoxy-2-methyl-3-(all-trans-polyprenyl)benzene-1,4-diol + Reduced acceptor + Oxygen <=> 3-Demethylubiquinol + Acceptor + H2O (R12067, EC 1.14.99.60). Catalysed by 3-demethoxyubiquinol 3-hydroxylase: JIP62_07545.
9. 3-Demethylubiquinol => Ubiquinol. S-Adenosyl-L-methionine + 3-Demethylubiquinol <=> S-Adenosyl-L-homocysteine + Ubiquinol (R12657, EC 2.1.1.64). Catalysed by 2-polyprenyl-6-hydroxyphenyl methylase / 3-demethylubiquinone-9 3-methyltransferase: ubiG.

Further reactions
* Demethylmenaquinol => Menaquinol. Demethylmenaquinol + S-Adenosyl-L-methionine <=> Menaquinol + S-Adenosyl-L-homocysteine (R09736, EC 2.1.1.163). Catalysed by demethylmenaquinone methyltransferase / 2-methoxy-6-polyprenyl-1,4-benzoquinol methylase: JIP62_11400.
* Phylloquinone => Phylloquinol. Phylloquinone + NADH + H+ <=> Phylloquinol + NAD+ (R03816, EC 1.6.5.2). Catalysed by NAD(P)H dehydrogenase (quinone): wrbA (JIP62_02845).
* Links 2-Polyprenyl-3-methyl-6-methoxy-1,4-benzoquinone and 2-Polyprenyl-3-methyl-5-hydroxy-6-methoxy-1,4-benzoquinone. 2-Polyprenyl-3-methyl-6-methoxy-1,4-benzoquinone + Reduced acceptor + Oxygen <=> 2-Polyprenyl-3-methyl-5-hydroxy-6-methoxy-1,4-benzoquinone + Acceptor + H2O (R08775, EC 1.14.13.-). Catalysed by 3-demethoxyubiquinol 3-hydroxylase: JIP62_07545.
* Menaquinone => Menaquinol. Menaquinone + H+ + NADH <=> Menaquinol + NAD+ (R02964, EC 1.6.5.2). Catalysed by NAD(P)H dehydrogenase (quinone): wrbA.
* 3-(4-Hydroxyphenyl)pyruvate => Homogentisate. 3-(4-Hydroxyphenyl)pyruvate + Oxygen <=> Homogentisate + CO2 (R02521, EC 1.13.11.27). Catalysed by 4-hydroxyphenylpyruvate dioxygenase: hppD (JIP62_07560).
* 2-Polyprenyl-6-methoxyphenol + Oxygen <=> 2-Polyprenyl-6-methoxy-1,4-benzoquinone + H2O (R08773, EC 1.14.13.-). Catalysed by 2-octaprenyl-6-methoxyphenol hydroxylase: JIP62_09730.
* 2-Polyprenyl-6-methoxy-1,4-benzoquinone + S-Adenosyl-L-methionine <=> 2-Polyprenyl-3-methyl-6-methoxy-1,4-benzoquinone + S-Adenosyl-L-homocysteine (R08774). Catalysed by demethylmenaquinone methyltransferase / 2-methoxy-6-polyprenyl-1,4-benzoquinol methylase: JIP62_11400.
